EMBL GEMs Diaphorobacter polyhydroxybutyrativorans SL 205: Cysteine Metabolism
Organism: Diaphorobacter polyhydroxybutyrativorans SL 205
14 reactions and 18 genes.
The model file names no subsystems; reactions are grouped by the subsystem or pathway that their identifiers have in BiGG, VMH, KEGG or MetaCyc, so a group may be only a fragment of its pathway.

1. Alanyl aminopeptidase (cys-gly) (AMPTASECG), EC 3.4.13.18
   Cys-Gly + H2O → L-Cysteine + Glycine  (cytosol)
   Genes: BA022_RS05635 or BA022_RS06075 or pepN

2. Cysteine synthase  Thiosulfate (AHSERL4), EC 2.5.1.47, 2.5.1.49, 4.2.99.8
   O-Acetyl-L-serine + Reduced thioredoxin + Thiosulfate ⇌ Acetate + L-Cysteine + H+ + Sulfite + Oxidized thioredoxin  (cytosol)
   Genes: cysK

3. Cysteine Desulfhydrase (CYSDS), EC 4.4.1.8
   L-Cysteine + H2O → Hydrogen sulfide + Ammonium + Pyruvate  (cytosol)
   Genes: BA022_RS06260 or BA022_RS16980

4. Cysteine synthase (CYSS), EC 2.5.1.65
   O-Acetyl-L-serine + Hydrogen sulfide → Acetate + L-Cysteine + H+  (cytosol)
   Genes: cysK or cysM or BA022_RS01440 or BA022_RS17080

5. Cysteine desulfurase (CYSDSF)
   L-Cysteine → L-Alanine + Sulfur  (cytosol)
   Genes: BA022_RS06075

6. Cysteine synthase (CYSS_2), EC 2.5.1.47, 2.5.1.65
   O-Acetyl-L-serine + Hydrogen sulfide → Acetate + L-Cysteine  (cytosol)
   Genes: cysK

7. Sulfate adenyltransferase (SADT2), EC 2.7.7.4
   ATP + GTP + H2O + Sulfate → Adenosine 5'-phosphosulfate + GDP + Phosphate + Diphosphate  (cytosol)
   Genes: tuf

8. Adenylyl-sulfate kinase (ADSK), EC 2.7.1.25
   Adenosine 5'-phosphosulfate + ATP → ADP + H+ + 3'-Phosphoadenylyl sulfate  (cytosol)
   Genes: apbC

9. Phosphoadenylyl-sulfate reductase (thioredoxin) (PAPSR), EC 1.8.4.8
   3'-Phosphoadenylyl sulfate + Reduced thioredoxin → 2 H+ + Adenosine 3',5'-bisphosphate + Sulfite + Oxidized thioredoxin  (cytosol)
   Genes: trxC or trxA or BA022_RS03680 or (trxC and BA022_RS03680) or (trxA and BA022_RS03680) or (BA022_RS03680 and trxA)

10. 3',5'-bisphosphate nucleotidase (BPNT), EC 3.1.3.7
   H2O + Adenosine 3',5'-bisphosphate → AMP + Phosphate  (cytosol)

11. Phosphoadenylyl-sulfate reductase (glutaredoxin) (PAPSR2), EC 1.8.4.8
   Glutaredoxin (reduced) + 3'-Phosphoadenylyl sulfate → Glutaredoxin (oxidized) + 2 H+ + Adenosine 3',5'-bisphosphate + Sulfite  (cytosol)
   Genes: grxD or grxC or BA022_RS03680 or (grxD and BA022_RS03680) or (grxC and BA022_RS03680)

12. Serine O-acetyltransferase (SERAT), EC 2.3.1.30
   Acetyl-CoA + L-Serine ⇌ O-Acetyl-L-serine + CoA  (cytosol)
   Genes: cysE

13. O-acetyl-L-serine sulfhydrylase (SLCYSS), EC 2.5.1.47
   O-Acetyl-L-serine + Thiosulfate → Acetate + S-Sulfo-L-cysteine  (cytosol)
   Genes: cysK or cysM or fliI

14. S-sulfo-L-cysteine sulfite lyase (SCYSSL)
   2 Reduced glutathione + S-Sulfo-L-cysteine → L-Cysteine + Oxidized glutathione + H+ + Sulfite  (cytosol)